Organism: Trochodendron aralioides
Source: MapMan bin assignment (PLAZA 5.0)

Genes assigned to this bin (2):
- TAR624G1336
- TAR626G0760

MapMan bin: Protein biosynthesis > organelle machinery > plastidial ribosome > large ribosomal subunit proteome > component psRPL6
Identifier: 17.7.2.1.6
Parent bin: Protein biosynthesis > organelle machinery > plastidial ribosome > large ribosomal subunit proteome
